GMP biosynthesis via salvage pathway in Vibrio ichthyoenteri ATCC 700023

Class: Purine metabolism. Proteins placed by automatic annotation (unreviewed entries).

Sub-pathway: GMP from guanine
Step 1 of 1: hypoxanthine phosphoribosyltransferase (EC 2.4.2.8); xanthine phosphoribosyltransferase (EC 2.4.2.22). Genes: gpt (VII00023_02649, F9S0T1)
  GMP + diphosphate = guanine + 5-phospho-alpha-D-ribose 1-diphosphate [RHEA:25424]
  IMP + diphosphate = hypoxanthine + 5-phospho-alpha-D-ribose 1-diphosphate [RHEA:17973]
  XMP + diphosphate = xanthine + 5-phospho-alpha-D-ribose 1-diphosphate [RHEA:10800]

Not placed at a step:
Member: inosine kinase (EC 2.7.1.73). Genes: gsk (VII00023_20202, F9RZP2)
  inosine + ATP = IMP + ADP + H(+) [RHEA:21140]
  guanosine + ATP = GMP + ADP + H(+) [RHEA:27710]
Member: inosine kinase (EC 2.7.1.73). Genes: gsk (VII00023_15211, F9S6X5)
  guanosine + ATP = GMP + ADP + H(+) [RHEA:27710]
  inosine + ATP = IMP + ADP + H(+) [RHEA:21140]
